Molybdopterin biosynthesis in Poseidonocella sedimentorum

Class: Cofactor biosynthesis. Proteins placed by automatic annotation (unreviewed entries).

Member: molybdopterin synthase (EC 2.8.1.12). Genes: SAMN04515673_10239 (A0A1I6D2Z0)
  2 [molybdopterin-synthase sulfur-carrier protein]-C-terminal-Gly-aminoethanethioate + cyclic pyranopterin phosphate + H2O = molybdopterin + 2 [molybdopterin-synthase sulfur-carrier protein]-C-terminal Gly-Gly + 2 H(+) [RHEA:26333]
Member: molybdopterin molybdotransferase (EC 2.10.1.1). Genes: SAMN04515673_103270 (A0A1I6DHJ3), SAMN04515673_10970 (A0A1I6EBZ8)
  adenylyl-molybdopterin + molybdate = Mo-molybdopterin + AMP + H(+) [RHEA:35047]
Member: GTP 3',8-cyclase (EC 4.1.99.22). Genes: moaA (SAMN04515673_10354, A0A1I6DEF6)
  GTP + AH2 + S-adenosyl-L-methionine = (8S)-3',8-cyclo-7,8-dihydroguanosine 5'-triphosphate + 5'-deoxyadenosine + L-methionine + A + H(+) [RHEA:49576]
Member: cyclic pyranopterin monophosphate synthase (EC 4.6.1.17). Genes: moaC (SAMN04515673_103268, A0A1I6DHV6)
  (8S)-3',8-cyclo-7,8-dihydroguanosine 5'-triphosphate = cyclic pyranopterin phosphate + diphosphate [RHEA:49580]
Other members. Genes: SAMN04515673_10955 (A0A1I6EB44)
